# Coenzyme metabolism > phylloquinone biosynthesis > 1,4-dihydroxy-2-naphthoyl-CoA thioesterase (MenH/DHNAT)

Organism: Lotus japonicus
Source: MapMan bin assignment (MapMan store resource 543)

Genes assigned to this bin (1):
- lotjagi6g1v0218200

Identifier: 7.14.6
Parent bin: Coenzyme metabolism > phylloquinone biosynthesis
